A KEGG organism pathway
Organism: Paenibacillus yonginensis (Prokaryotes > Bacteria > Bacilli > Paenibacillus)
Genes are placed on KEGG's reference pathway by orthology. The organism may not use every step.

[Reactions]
* Dolichyl phosphate D-mannose + [Protein]-L-serine => (Man)1 (Ser/Thr)1. Dolichyl phosphate D-mannose + [Protein]-L-serine <=> Dolichyl phosphate + G13027 (R07620, EC 2.4.1.109). Catalysed by dolichyl-phosphate-mannose-protein mannosyltransferase: AWM70_22385.

This pathway is Mannose type O-glycan biosynthesis - Paenibacillus yonginensis.
KEGG pathway pyg00515
Class: Metabolism > Glycan biosynthesis and metabolism
